L-lysine degradation via saccharopine pathway in Acidihalobacter prosperus

Class: Amino-acid degradation. Proteins placed by automatic annotation (unreviewed entries).

Sub-pathway: glutaryl-CoA from L-lysine
Step 6 of 6: dihydrolipoyllysine-residue succinyltransferase (EC 2.3.1.61). Genes: Thpro_022632 (A0A1A6C1D8)
  N(6)-[(R)-dihydrolipoyl]-L-lysyl-[protein] + succinyl-CoA = N(6)-[(R)-S(8)-succinyldihydrolipoyl]-L-lysyl-[protein] + CoA [RHEA:15213]
